Organism: Modestobacter muralis. Proteins placed by automatic annotation (unreviewed entries).

Sub-pathway: acetate and pyruvate from L-glutamate
Step 2 of 4: methylaspartate ammonia-lyase (EC 4.3.1.2). Genes: GCU67_01190 (A0A6P0EQT2)
  (2S,3S)-3-methyl-L-aspartate = mesaconate + NH4(+) [RHEA:12829]

Pathway: L-glutamate degradation via mesaconate pathway (amino-acid degradation) in Modestobacter muralis.
